Proteasome - Streptomyces xiamenensis
KEGG pathway sxi03050
Organism: Streptomyces xiamenensis (Prokaryotes > Bacteria > Actinomycetota > Streptomyces)
Projected from a reference pathway through KEGG orthologs, so not all of it need apply to this organism.
Class: Genetic Information Processing > Folding, sorting and degradation

[Genes]
* SXIM_04770: AAA family ATPase, pupylation-associated [K13527]
* SXIM_04720: proteasome, alpha subunit [K03432; EC 3.4.25.1]
* SXIM_04730: 20S proteasome beta-subunit [K03433; EC 3.4.25.1]
